IMP biosynthesis via de novo pathway in Sneathia vaginalis

Class: Purine metabolism. Proteins placed by automatic annotation (unreviewed entries).

Sub-pathway: 5-amino-1-(5-phospho-D-ribosyl)imidazole-4-carboxamide from 5-amino-1-(5-phospho-D-ribosyl)imidazole-4-carboxylate
Step 2 of 2: adenylosuccinate lyase (EC 4.3.2.2). Genes: VC03_04900 (A0A0E3UU28)
  (2S)-2-[5-amino-1-(5-phospho-beta-D-ribosyl)imidazole-4-carboxamido]succinate = 5-amino-1-(5-phospho-beta-D-ribosyl)imidazole-4-carboxamide + fumarate [RHEA:23920]
  N(6)-(1,2-dicarboxyethyl)-AMP = fumarate + AMP [RHEA:16853]
